Pathway: Quorum sensing - Pseudolactococcus carnosus
KEGG pathway lcar02024
Organism: Pseudolactococcus carnosus (Prokaryotes > Bacteria > Bacilli > Pseudolactococcus)
Genes are placed on KEGG's reference pathway by orthology. The organism may not use every step.
Class: Cellular Processes > Cellular community - prokaryotes

Quorum sensing (QS) is a regulatory system that allows bacteria to share information about cell density and adjust gene expression accordingly. All QS bacteria produce and release chemical signal molecules called autoinducers (AIs) that increase in concentration as a function of cell density. The most commonly studied AIs belong to one of the following three categories: acylated homoserine lactones, also referred to as AI-1, used by Gram-negative bacteria; peptide signals, used by Gram-positive bacteria; and AI-2, used by both Gram-negative and Gram-positive bacteria. QS can be divided into at least 4 steps: production of AIs by the bacterial cell; release of AIs, either actively or passively, into the surrounding environment; recognition of AIs by specific receptors; and leading to changes in gene regulation once they exceed a threshold concentration. The processes controlled by QS include virulence, competence, conjugation, antibiotic production, motility, sporulation, and biofilm formation.

## Interactions and regulation (reference wiring, genes placed by orthology)
- Key: -> activation, -| inhibition, => induced expression, =| repressed expression, --- binding, -+- dissociation, ..> indirect effect, -/- lost interaction, ... state change.
- BHS00_01045 [agrC] -> BHS00_01050 [agrA] (phosphorylation)
- BHS00_01050 [agrA] => BHS00_01050 [agrA]; BHS00_01045 [agrC]
- Oxygen -> BHS00_03920 [ciaH]
- BHS00_03920 [ciaH] -> BHS00_03915 [ciaR] (phosphorylation)
- BHS00_01050 [agrA] => BHS00_01035 [blpA]/BHS00_05820 [blpA]
- BHS00_09870 [luxS] is linked to R-THMF (relation type not given)

## Genes
- BHS00_09870: S-ribosylhomocysteine lyase [K07173; EC 4.4.1.21]
- BHS00_06490: anthranilate synthase component I [K01657; EC 4.1.3.27]
- BHS00_06485: anthranilate synthase component II [K01658; EC 4.1.3.27]
- BHS00_01300: 3-deoxy-7-phosphoheptulonate synthase [K01626; EC 2.5.1.54]
- BHS00_01305: 3-deoxy-7-phosphoheptulonate synthase [K01626; EC 2.5.1.54]
- BHS00_04515: DNA-binding response regulator [K07667]
- BHS00_00855: amino acid:proton antiporter [K20265]
- BHS00_10045: branched-chain amino acid ABC transporter substrate-binding protein [K01999]
- BHS00_10050: branched-chain amino acid ABC transporter substrate-binding protein [K01999]
- BHS00_10055: branched-chain amino acid ABC transporter substrate-binding protein [K01999]
- BHS00_10035: ABC transporter permease [K01997]
- BHS00_10030: branched-chain amino acid ABC transporter permease [K01998]
- BHS00_10025: ABC transporter ATP-binding protein [K01995]
- BHS00_10020: ABC transporter ATP-binding protein [K01996]
- BHS00_04195: riboflavin biosynthesis protein RibD [K11752; EC 3.5.4.26, 1.1.1.193]
- BHS00_01045: hypothetical protein [K07706; EC 2.7.13.3]
- BHS00_01050: hypothetical protein [K07707]
- BHS00_03920: two-component sensor histidine kinase [K14982; EC 2.7.13.3]
- BHS00_03915: DNA-binding response regulator [K14983]
- BHS00_01500: hypothetical protein [K15580]
- BHS00_01505: peptide ABC transporter permease [K15581]
- BHS00_01510: peptide ABC transporter permease [K15582]
- BHS00_01515: oligopeptide transport ATP-binding protein AmiE [K15583]
- BHS00_01520: peptide ABC transporter ATP-binding protein [K10823]
- BHS00_00145: hypothetical protein [K12296]
- BHS00_03045: hypothetical protein [K12296]
- BHS00_01035: peptide ABC transporter ATP-binding protein [K20344]
- BHS00_05820: ABC transporter permease [K20344]
- BHS00_10085: peptide ABC transporter substrate-binding protein [K02035]
- BHS00_10090: peptide permease [K02033]
- BHS00_10095: peptide ABC transporter permease [K02034]
- BHS00_10100: hypothetical protein [K02031]
- BHS00_07660: membrane protein insertase YidC [K03217]
- BHS00_09050: hypothetical protein [K03217]
- BHS00_09445: preprotein translocase subunit SecE [K03073]
- BHS00_03365: preprotein translocase subunit SecG [K03075]
- BHS00_09320: preprotein translocase subunit SecY [K03076]
- BHS00_10360: preprotein translocase subunit YajC [K03210]
- BHS00_01295: preprotein translocase subunit SecA [K03070; EC 7.4.2.8]
- BHS00_03250: signal recognition particle-docking protein FtsY [K03110]
- BHS00_05215: signal recognition particle protein [K03106; EC 3.6.5.4]
